Organism: Acinetobacter boissieri. Proteins placed by automatic annotation (unreviewed entries).

Sub-pathway: protein N(6)-(lipoyl)lysine from octanoyl-[acyl-carrier-protein]
Step 1 of 2: lipoyl(octanoyl) transferase (EC 2.3.1.181). Genes: lipB (SAMN05421733_10484, A0A1G6H726)
  octanoyl-[ACP] + L-lysyl-[protein] = N(6)-octanoyl-L-lysyl-[protein] + holo-[ACP] + H(+) [RHEA:17665]
Step 2 of 2: lipoyl synthase (EC 2.8.1.8). Genes: lipA (SAMN05421733_105194, A0A1G6HGG8)
  [[Fe-S] cluster scaffold protein carrying a second [4Fe-4S](2+) cluster] + N(6)-octanoyl-L-lysyl-[protein] + 2 oxidized [2Fe-2S]-[ferredoxin] + 2 S-adenosyl-L-methionine + 4 H(+) = [[Fe-S] cluster scaffold protein] + N(6)-[(R)-dihydrolipoyl]-L-lysyl-[protein] + 4 Fe(3+) + 2 hydrogen sulfide + 2 5'-deoxyadenosine + 2 L-methionine + 2 reduced [2Fe-2S]-[ferredoxin] [RHEA:16585]

Pathway: protein lipoylation via endogenous pathway (protein modification) in Acinetobacter boissieri.
